Organism: Arabidopsis halleri
Source: AhalleriCyc enzyme list, placed on PMN pathways by enzyme name (computationally predicted pathway/genome database)

Steps:
1. 2 raffinose => stachyose + sucrose (EC 2.4.1)
   enzyme: alpha-galactosidase, encoded by Ah73U00040, Ah5G04680, Ah8G22530, Ah5G26920, Ah6G09110, Ah6G09120, Ah8G22460, Ah8G22520
2. 2 stachyose => verbascose + raffinose (EC 2.4.1)
   enzyme: alpha-galactosidase, encoded by Ah73U00040, Ah5G04680, Ah8G22530, Ah5G26920, Ah6G09110, Ah6G09120, Ah8G22460, Ah8G22520
3. 2 verbascose => ajugose + stachyose (EC 2.4.1)
   enzyme: alpha-galactosidase, encoded by Ah73U00040, Ah5G04680, Ah8G22530, Ah5G26920, Ah6G09110, Ah6G09120, Ah8G22460, Ah8G22520

Genes (8): Ah73U00040, Ah5G04680, Ah8G22530, Ah5G26920, Ah6G09110, Ah6G09120, Ah8G22460, Ah8G22520

This is the pathway ajugose biosynthesis II (galactinol-independent)

Identifier: PWY-5343
Synonyms: verbascose biosynthesis II (galactinol-independent); ajugose biosynthesis II (via galactan:galactan galactosyltransferase)
Pathway class: Oligosaccharide Biosynthesis
Evidence in the reference record: computational

Summary (from the reference record of this pathway):
General Information: verbascose and ajugose are two members of the so-called 'raffinose series' of sucrosyl oligosaccharides (also known as raffinose family oligosaccharides, RFOs). Sucrosyl oligosaccharides represent a large portion of primary oligosaccharides in plants (defined as oligosaccharides synthesized by the action of a glycosyl transferase that mediates the transfer of a glycopyranosyl residue to either the glucopyranosyl or fructofuranosyl moiety of sucrose. They are differentiated from secondary oligosaccharides which are generated by the hydrolysis of higher oligosaccharides, polysaccharides or heterosides. For review, see ). Members of the raffinose series occur at least in traces in each plant family; it is one of the most widespread sucrosyl oligosaccharide series in flowering plants and might even be ubiquitous (see for review). This series comprises raffinose, stachyose, verbascose,ajugose (see also ajugose biosynthesis I (galactinol-dependent)) as well as several other compounds with a higher degree of polymerization (DP; the highest is a nonasaccharide; none of these higher-DP oligosaccharides in the series have not yet been named). The sugars of this series consist of α1,6-linked chains of D-galactose attached to the 6-glucosyl position of sucrose. They are synthesized in leaves, roots and tubers. Raffinose and stachyose are the two most commonly found oligosaccharides of this series (see stachyose biosynthesis). However, higher RFOs with DP are also found in certain species such as the frost-hardy Ajuga reptans, in which both short-chain and long-chain RFOs are present and have been speculated to act as antifreeze or antisalt agents [PMID 12232288, 12228647, 12223871, 10758476]. The biosynthesis of higher-DP RFOs appears to occurs via two routes: one is dependent on galactinol, and requires enzymes similar to that of the stachyose biosynthesis pathway, the other does not appear to require galactinol (this pathway). This latter route has been discovered recently [PMID 12232288, 12060258]. Enzymes of the pathway: A single enzyme has been described that can catalyze all the polymerization steps of this pathway. This enzyme, galactan:galactan galactosyltransferase, catalyzes the chain elongation of RFOs by transferring a terminal α-galactosyl residue from one RFO molecule to another instead of using galactinol as galactosyl donor [PMID 12060258, 15034167].
